Organism: Rahnella woolbedingensis. Proteins placed by automatic annotation (unreviewed entries).

Member: pyruvate, water dikinase (EC 2.7.9.2). Genes: D6C13_06415 (A0A419NBQ8)
  pyruvate + ATP + H2O = phosphoenolpyruvate + AMP + phosphate + 2 H(+) [RHEA:11364]
Member: glucose-6-phosphate isomerase (EC 5.3.1.9). Genes: pgi (D6C13_03630, A0A419NCY2)
  alpha-D-glucose 6-phosphate = beta-D-fructose 6-phosphate [RHEA:11816]
Member: triose-phosphate isomerase (EC 5.3.1.1). Genes: tpiA (D6C13_12845, A0A419N8R2)
  D-glyceraldehyde 3-phosphate = dihydroxyacetone phosphate [RHEA:18585]
Member: phosphoenolpyruvate carboxykinase (ATP) (EC 4.1.1.49). Genes: pckA (D6C13_17190, A0A419N5S2)
  oxaloacetate + ATP = phosphoenolpyruvate + ADP + CO2 [RHEA:18617]

Pathway: gluconeogenesis (carbohydrate biosynthesis) in Rahnella woolbedingensis.
